# Basal transcription factors - Methanothermobacter marburgensis
KEGG pathway mmg03022
Organism: Methanothermobacter marburgensis (Prokaryotes > Archaea > Methanobacteriota > Methanothermobacter)
The steps and any description are KEGG's general ones. This genome's genes are matched to them by orthology.
Class: Genetic Information Processing > Transcription

Genes:
- tfb (MTBMA_c12800): transcription initiation factor IIB [K03124]
- tbp (MTBMA_c02120): TATA-box binding protein [K03120]
- MTBMA_c02470: predicted transcription initiation factor IIE, alpha subunit [K03136]
